Metabolic network bigg_iSB619 of Staphylococcus aureus (strain N315): one group of reactions.

- Glycolaldehyde dehydrogenase (GCALDD): NAD(+) + glycolaldehyde + H2O => NADH + 2 H(+) + glycolate [cytoplasm]. Genes: gbsA
- 1-pyrroline-5-carboxylate dehydrogenase (P5CD): (S)-1-pyrroline-5-carboxylate + NAD(+) + 2 H2O => NADH + H(+) + L-glutamate [cytoplasm]. Genes: SA2341
- Succinate-semialdehyde dehydrogenase (NADP) (SSALy): NADP(+) + succinate semialdehyde + H2O => NADPH + 2 H(+) + succinate [cytoplasm]. Genes: SA1924
- Glutamyl-tRNA reductase (GLUTRR): NADPH + L-Glutamyl-tRNA(Glu) => NADP(+) + (S)-4-amino-5-oxopentanoate + a tRNAglu [cytoplasm]. Genes: SA1496
- 3-Methyl-2-oxobutanoate:lipoamide oxidoreductase(decarboxylating and acceptor-2-methylpropanoylating) (3M2OBLOXRD): (R)-lipoamide + H(+) + 3-methyl-2-oxobutanoate <=> CO2 + S(8)-(2-methylpropanoyl)dihydrolipoamide [cytoplasm]. Genes: bfmBAA and bfmBAB
- 4-Methyl-2-oxopentanoate:lipoamide oxidoreductase(decarboxylating and acceptor-2-methylpropanoylating) (4M2OPLOXRD): (R)-lipoamide + 4-methyl-2-oxopentanoate <=> CO2 + S-(3-Methylbutanoyl)-dihydrolipoamide [cytoplasm]. Genes: bfmBAA and bfmBAB
- Oxoglutarate dehydrogenase (lipoamide) (AKGDa): (R)-lipoamide + 2-oxoglutarate => CO2 + S Succinyldihydrolipoamide [cytoplasm]. Genes: SA1245
- 2-oxoisovalerate dehydrogenase (acylating; 4-methyl-2-oxopentaoate) (OIVD1r): 3-methylbutanoyl-CoA + NADH + CO2 <=> CoA + NAD(+) + 4-methyl-2-oxopentanoate [cytoplasm]. Genes: bmfBB and bfmBAA and bfmBAB
- 2-oxoisovalerate dehydrogenase (acylating; 3-methyl-2-oxobutanoate) (OIVD2): CoA + NAD(+) + 3-methyl-2-oxobutanoate => 2-methylpropanoyl-CoA + NADH + CO2 [cytoplasm]. Genes: bmfBB and bfmBAA and bfmBAB
- 2-oxoglutarate synthase (rev) (OOR3r): CoA + 2-oxoglutarate + an oxidized ferredoxin [iron-sulfur] cluster => succinyl-CoA + CO2 + a reduced ferredoxin [iron-sulfur] cluster [cytoplasm]. Genes: SA1132 and SA1131
- Acetaldehyde dehydrogenase (acetylating) (ACALD): CoA + NAD(+) + acetaldehyde => acetyl-CoA + NADH + H(+) [cytoplasm]. Genes: adhE
- Pyruvate oxidase (POX): ubiquinone-8 + pyruvate + H2O => ubiquinol-8 + CO2 + acetate [cytoplasm]. Genes: SA2327
- Glyceraldehyde-3-phosphate dehydrogenase (GAPD): (2R)-3-phospho-glyceroyl phosphate + NADH + 3 H(+) <=> NAD(+) + glyceraldehyde 3-phosphate + phosphate [cytoplasm]. Genes: SA0727 or SA1510
- 2-oxoisovalerate dehydrogenase (acylating; 3-methyl-2-oxopentanoate) (OIVD3): CoA + 3-methyl-2-oxopentanoate + NAD(+) => NADH + (2S)-2-methylbutanoyl-CoA + CO2 [cytoplasm]. Genes: bmfBB and bfmBAA and bfmBAB
- 3-Methyl-2-oxopentanoate:lipoamide oxidoreductase(decarboxylating and acceptor-2-methylpropanoylating) (3M2OPLOXRD): (R)-lipoamide + 3-methyl-2-oxopentanoate + H(+) <=> CO2 + S(8)-(2-methylbutanoyl)dihydrolipoamide [cytoplasm]. Genes: bfmBAA and bfmBAB
- N-acetyl-g-glutamyl-phosphate reductase (AGPR): N-acetyl-L-glutamate 5-semialdehyde + NADP(+) + phosphate <=> NADPH + N-acetyl-L-glutamyl 5-phosphate + H(+) [cytoplasm]. Genes: SA0178
- Aldehyde dehydrogenase (acetaldehyde, NAD) (ALDD2x): NAD(+) + acetaldehyde + H2O => NADH + 2 H(+) + acetate [cytoplasm]. Genes: aldH and SA0162
- Aspartate-semialdehyde dehydrogenase (ASAD): 4-phospho-L-aspartate + NADPH + H(+) <=> NADP(+) + L-aspartate 4-semialdehyde + phosphate [cytoplasm]. Genes: asd
- Betaine-aldehyde dehydrogenase (BETALDHx): NAD(+) + betaine aldehyde + H2O => NADH + 2 H(+) + glycine betaine [cytoplasm]. Genes: gbsA
- Betaine-aldehyde dehydrogenase (BETALDHy): NADP(+) + betaine aldehyde + H2O => NADPH + 2 H(+) + glycine betaine [cytoplasm]. Genes: gbsA

Group: Oxidoreductases: acting on the aldehyde or oxo group of donors (EC 1.2)
